Myo-inositol biosynthesis in Jimgerdemannia flammicorona

Class: Polyol metabolism. Proteins placed by automatic annotation (unreviewed entries).

Sub-pathway: myo-inositol from D-glucose 6-phosphate
Step 1 of 2: inositol-3-phosphate synthase (EC 5.5.1.4). Genes: BC936DRAFT_141785 (A0A433DFQ6), BC938DRAFT_480820 (A0A433QIC2)
  D-glucose 6-phosphate = 1D-myo-inositol 3-phosphate [RHEA:10716]
